Malonyl-CoA biosynthesis in Pararhizobium mangrovi

Class: Lipid metabolism. Proteins placed by automatic annotation (unreviewed entries).

Sub-pathway: malonyl-CoA from acetyl-CoA
Step 1 of 1: biotin carboxylase (EC 6.3.4.14). Genes: accC (FJU11_03250, A0A506UEN5)
  N(6)-biotinyl-L-lysyl-[protein] + hydrogencarbonate + ATP = N(6)-carboxybiotinyl-L-lysyl-[protein] + ADP + phosphate + H(+) [RHEA:13501]
Step 1 of 1: acetyl-CoA carboxytransferase (EC 2.1.3.15). Genes: accA (FJU11_12290, A0A506U2R3)
  N(6)-carboxybiotinyl-L-lysyl-[protein] + acetyl-CoA = N(6)-biotinyl-L-lysyl-[protein] + malonyl-CoA [RHEA:54728]
